Cysteine biosynthesis in Vicingaceae bacterium

Genome GCA_030584125.1 (Bacteroidota); 5 of 8 orthologous groups present.

- CysN, Sulfate adenylyltransferase large subunit (COG2895; EC 2.7.7.4): QY303_11220 (WKZ74707.1, 421 aa)
- CysC, Adenylylsulfate kinase (COG0529; EC 2.7.1.25): QY303_11235 (WKZ74710.1, 209 aa)
- CysH, Phosphoadenylyl sulfate (PAPS) reductase (COG0175; EC 1.8.4.8): QY303_04955 (WKZ76245.1, 441 aa), QY303_11230 (WKZ74709.1, 301 aa), QY303_11550 (WKZ74771.1, 222 aa)
- CysE, Serine acetyltransferase (COG1045; EC 2.3.1.30): QY303_09885 (WKZ74452.1, 187 aa)
- CysK, Cysteine synthase (COG0031; EC 2.5.1.47): QY303_10060 (WKZ74486.1, 454 aa)
Not found in this genome: MET3 (COG2046), CysJ (COG0369), CysI (COG0155)
